# D3ZFQ1
Organism: Rattus norvegicus (translated from human by orthology)
Evidence: text mining, prediction, high-throughput screens or automatic expansion of pathway diagrams; not curated as such by hand
Identifier: D3ZFQ1

Text-mined or predicted regulation:
Transcription factors without a cited paper, each regulates transcription of D3ZFQ1: A0A8I5ZMQ8 [ARACNe-GTEx, PAZAR, DoRothEA confidence D]; A6IHU9, Ets1, Foxa1, Gata2, Gata3, Hnf4a, Tal1, Tfap2c, Zfp263 [PAZAR, DoRothEA confidence D]